L-homocysteine biosynthesis in Dimorphilus gyrociliatus

Class: Amino-acid biosynthesis. Proteins placed by automatic annotation (unreviewed entries).

Sub-pathway: L-homocysteine from S-adenosyl-L-homocysteine
Step 1 of 1: adenosylhomocysteinase (EC 3.13.2.1). Genes: DGYR_LOCUS9267 (A0A7I8VZF2), DGYR_LOCUS9266 (A0A7I8W0B4)
  S-adenosyl-L-homocysteine + H2O = L-homocysteine + adenosine [RHEA:21708]
